Pathway: Terpenoid backbone biosynthesis - Thermocrinis ruber
KEGG pathway trd00900
Organism: Thermocrinis ruber (Prokaryotes > Bacteria > Aquificota > Thermocrinis)
Genes are placed on KEGG's reference pathway by orthology. The organism may not use every step.
Class: Metabolism > Metabolism of terpenoids and polyketides

Terpenoids, also known as isoprenoids, are a large class of natural products consisting of isoprene (C5) units. There are two biosynthetic pathways, the mevalonate pathway and the non-mevalonate pathway or the MEP/DOXP pathway, for the terpenoid building blocks: isopentenyl diphosphate (IPP) and dimethylallyl diphosphate (DMAPP). The action of prenyltransferases then generates higher-order building blocks: geranyl diphosphate (GPP), farsenyl diphosphate (FPP), and geranylgeranyl diphosphate (GGPP), which are the precursors of monoterpenoids (C10), sesquiterpenoids (C15), and diterpenoids (C20), respectively. Condensation of these building blocks gives rise to the precursors of sterols (C30) and carotenoids (C40). The MEP/DOXP pathway is absent in higher animals and fungi, but in green plants the MEP/DOXP and mevalonate pathways co-exist in separate cellular compartments. The MEP/DOXP pathway, operating in the plastids, is responsible for the formation of essential oil monoterpenes and linalyl acetate, some sesquiterpenes, diterpenes, and carotenoids and phytol. The mevalonate pathway, operating in the cytosol, gives rise to triterpenes, sterols, and most sesquiterpenes.

## C5 isoprenoid biosynthesis, non-mevalonate pathway (module M00096, partly present)
1) D-Glyceraldehyde 3-phosphate + Pyruvate <=> 1-Deoxy-D-xylulose 5-phosphate. Pyruvate + D-Glyceraldehyde 3-phosphate <=> 1-Deoxy-D-xylulose 5-phosphate + CO2 (R05636, EC 2.2.1.7). Catalysed by 1-deoxy-D-xylulose-5-phosphate synthase: THERU_00535.
2) 1-Deoxy-D-xylulose 5-phosphate => 2-C-Methyl-D-erythritol 4-phosphate. 2-C-Methyl-D-erythritol 4-phosphate + NADP+ <=> 1-Deoxy-D-xylulose 5-phosphate + NADPH + H+ (R05688, EC 1.1.1.267). Catalysed by 1-deoxy-D-xylulose-5-phosphate reductoisomerase: THERU_08305.
3) 2-C-Methyl-D-erythritol 4-phosphate => 4-(Cytidine 5'-diphospho)-2-C-methyl-D-erythritol. 2-C-Methyl-D-erythritol 4-phosphate + CTP <=> 4-(Cytidine 5'-diphospho)-2-C-methyl-D-erythritol + Diphosphate (R05633, EC 2.7.7.60). Catalysed by 2-C-methyl-D-erythritol 4-phosphate cytidylyltransferase: THERU_02660.
4) 4-(Cytidine 5'-diphospho)-2-C-methyl-D-erythritol => 2-Phospho-4-(cytidine 5'-diphospho)-2-C-methyl-D-erythritol. 4-(Cytidine 5'-diphospho)-2-C-methyl-D-erythritol + ATP <=> 2-Phospho-4-(cytidine 5'-diphospho)-2-C-methyl-D-erythritol + ADP (R05634, EC 2.7.1.148). Catalysed by 4-diphosphocytidyl-2-C-methyl-D-erythritol kinase: THERU_03095.
5) 2-Phospho-4-(cytidine 5'-diphospho)-2-C-methyl-D-erythritol => 2-C-Methyl-D-erythritol 2,4-cyclodiphosphate. 2-Phospho-4-(cytidine 5'-diphospho)-2-C-methyl-D-erythritol <=> 2-C-Methyl-D-erythritol 2,4-cyclodiphosphate + CMP (R05637, EC 4.6.1.12). Catalysed by 2-C-methyl-D-erythritol 2,4-cyclodiphosphate synthase: THERU_02755.
6) 2-C-Methyl-D-erythritol 2,4-cyclodiphosphate => 1-Hydroxy-2-methyl-2-butenyl 4-diphosphate. 2-C-Methyl-D-erythritol 2,4-cyclodiphosphate + 2 Reduced ferredoxin <=> 1-Hydroxy-2-methyl-2-butenyl 4-diphosphate + H2O + 2 Oxidized ferredoxin (R08689, EC 1.17.7.1). Catalysed by (E)-4-hydroxy-3-methylbut-2-enyl-diphosphate synthase: THERU_07025. Alternatively: 1-Hydroxy-2-methyl-2-butenyl 4-diphosphate + H2O + Oxidized flavodoxin <=> 2-C-Methyl-D-erythritol 2,4-cyclodiphosphate + Reduced flavodoxin (R10859, EC 1.17.7.3). Catalysed by (E)-4-hydroxy-3-methylbut-2-enyl-diphosphate synthase: THERU_07025.
7) 1-Hydroxy-2-methyl-2-butenyl 4-diphosphate => Isopentenyl diphosphate. 1-Hydroxy-2-methyl-2-butenyl 4-diphosphate + 2 Reduced ferredoxin + 2 H+ <=> Isopentenyl diphosphate + 2 Oxidized ferredoxin + H2O (R05884, EC 1.17.7.4). Catalysed by 4-hydroxy-3-methylbut-2-en-1-yl diphosphate reductase: THERU_00045.
8) Isopentenyl diphosphate <=> Dimethylallyl diphosphate. Reaction R01123. No gene is listed for this step.

## C10-C20 isoprenoid biosynthesis, bacteria (module M00364, partly present)
1) Dimethylallyl diphosphate + Isopentenyl diphosphate => Geranyl diphosphate. Dimethylallyl diphosphate + Isopentenyl diphosphate <=> Diphosphate + Geranyl diphosphate (R01658, EC 2.5.1.1). Catalysed by geranylgeranyl diphosphate synthase, type II: THERU_08350.
2) Geranyl diphosphate + Isopentenyl diphosphate => trans,trans-Farnesyl diphosphate. Geranyl diphosphate + Isopentenyl diphosphate <=> Diphosphate + trans,trans-Farnesyl diphosphate (R02003, EC 2.5.1.10). Catalysed by geranylgeranyl diphosphate synthase, type II: THERU_08350.
3) trans,trans-Farnesyl diphosphate + Isopentenyl diphosphate => Geranylgeranyl diphosphate. trans,trans-Farnesyl diphosphate + Isopentenyl diphosphate <=> Diphosphate + Geranylgeranyl diphosphate (R02061, EC 2.5.1.29). Catalysed by geranylgeranyl diphosphate synthase, type II: THERU_08350.

## Further reactions
  trans-Anhydromevalonate 5-phosphate => Isopentenyl phosphate. trans-Anhydromevalonate 5-phosphate <=> Isopentenyl phosphate + CO2 (R12895, EC 4.1.1.126). Catalysed by flavin prenyltransferase: THERU_06005.
  1-Hydroxy-2-methyl-2-butenyl 4-diphosphate => Dimethylallyl diphosphate. Dimethylallyl diphosphate + 2 Oxidized ferredoxin + H2O <=> 1-Hydroxy-2-methyl-2-butenyl 4-diphosphate + 2 Reduced ferredoxin + 2 H+ (R08210, EC 1.17.7.4). Catalysed by 4-hydroxy-3-methylbut-2-en-1-yl diphosphate reductase: THERU_00045.
  trans,trans-Farnesyl diphosphate => di-trans,poly-cis-Undecaprenyl diphosphate. trans,trans-Farnesyl diphosphate + 8 Isopentenyl diphosphate <=> di-trans,poly-cis-Undecaprenyl diphosphate + 8 Diphosphate (R06447, EC 2.5.1.31). Catalysed by undecaprenyl diphosphate synthase: THERU_00835.
  trans,trans-Farnesyl diphosphate => all-trans-Octaprenyl diphosphate. trans,trans-Farnesyl diphosphate + 5 Isopentenyl diphosphate <=> all-trans-Octaprenyl diphosphate + 5 Diphosphate (R09248, EC 2.5.1.90). Catalysed by octaprenyl-diphosphate synthase: THERU_05515.
